Organism: Tepidamorphus gemmatus. Proteins placed by automatic annotation (unreviewed entries).

Sub-pathway: betaine aldehyde from choline (cytochrome c reductase route)
Step 1 of 1: choline dehydrogenase (EC 1.1.99.1). Genes: EDC22_10633 (A0A4R3MC58)
  choline + A = betaine aldehyde + AH2 [RHEA:17433]

Not placed at a step:
Other members. Genes: betI (EDC22_10632, A0A4V2UZ45)

Pathway: betaine biosynthesis via choline pathway (amine and polyamine biosynthesis) in Tepidamorphus gemmatus.
